# Chromatin organisation > DNA methylation > RNA-directed DNA methylation (RdDM) pathway > downstream SUVH-DNAJ methylation reader complex

Organism: Oropetium thomaeum
Source: MapMan bin assignment (PLAZA 5.0)

Chromatin organisation > DNA methylation > RNA-directed DNA methylation (RdDM) pathway > downstream SUVH-DNAJ methylation reader complex > methylated DNA binding component SUVH1/3 (5):
Ot_Chr1_g20937 Ot_Chr2_gn32769 Ot_Chr3_g18647 Ot_Chr5_gn36119 Ot_Un140_g03387

Identifier: 12.5.1.16
Parent bin: Chromatin organisation > DNA methylation > RNA-directed DNA methylation (RdDM) pathway
Child terms with annotated genes: Chromatin organisation > DNA methylation > RNA-directed DNA methylation (RdDM) pathway > downstream SUVH-DNAJ methylation reader complex > methylated DNA binding component SUVH1/3 (5)
